CDP-diacylglycerol biosynthesis in Luteibacter rhizovicinus DSM 16549

Class: Phospholipid metabolism. Proteins placed by automatic annotation (unreviewed entries).

Sub-pathway: CDP-diacylglycerol from sn-glycerol 3-phosphate
Step 1 of 3: glycerol-3-phosphate 1-O-acyltransferase (EC 2.3.1.15). Genes: plsB (BJI69_05500, A0A1L3EQU6)
  sn-glycerol 3-phosphate + an acyl-CoA = a 1-acyl-sn-glycero-3-phosphate + CoA [RHEA:15325]
Step 3 of 3: phosphatidate cytidylyltransferase (EC 2.7.7.41). Genes: BJI69_02280 (A0A0G9H874)
  a 1,2-diacyl-sn-glycero-3-phosphate + CTP + H(+) = a CDP-1,2-diacyl-sn-glycerol + diphosphate [RHEA:16229]
